# One carbon pool by folate - Henningerozyma blattae
KEGG pathway tbl00670
Organism: Henningerozyma blattae (Eukaryotes > Fungi > Ascomycetes > Saccharomycetes)
Projected from a reference pathway through KEGG orthologs, so not all of it need apply to this organism.
Class: Metabolism > Metabolism of cofactors and vitamins

C1-unit interconversion, eukaryotes (module M00141, complete in this genome):
Step 1: Tetrahydrofolate <=> 5,10-Methylenetetrahydrofolate. 5,10-Methylenetetrahydrofolate + Glycine + H2O <=> Tetrahydrofolate + L-Serine (R00945, EC 2.1.2.1). Catalysed by glycine hydroxymethyltransferase: TBLA0G03400 (TBLA_0G03400), TBLA0D02490 (TBLA_0D02490), TBLA0F03390 (TBLA_0F03390).
Step 2: 5,10-Methylenetetrahydrofolate <=> 5,10-Methenyltetrahydrofolate. 5,10-Methylenetetrahydrofolate + NADP+ <=> 5,10-Methenyltetrahydrofolate + NADPH (R01220, EC 1.5.1.5). Catalysed by methylenetetrahydrofolate dehydrogenase (NADP+) / methenyltetrahydrofolate cyclohydrolase / formyltetrahydrofolate synthetase: TBLA0B07610 (TBLA_0B07610), TBLA0I02160 (TBLA_0I02160). Alternatively: 5,10-Methylenetetrahydrofolate + NAD+ <=> 5,10-Methenyltetrahydrofolate + NADH (R01218, EC 1.5.1.15). Catalysed by methylenetetrahydrofolate dehydrogenase (NAD+): TBLA0A09280 (TBLA_0A09280).
Step 3: 5,10-Methenyltetrahydrofolate <=> 10-Formyltetrahydrofolate. 5,10-Methenyltetrahydrofolate + H2O <=> 10-Formyltetrahydrofolate + H+ (R01655, EC 3.5.4.9). Catalysed by methylenetetrahydrofolate dehydrogenase (NADP+) / methenyltetrahydrofolate cyclohydrolase / formyltetrahydrofolate synthetase: TBLA0B07610, TBLA0I02160.
Step 4: 10-Formyltetrahydrofolate <=> Tetrahydrofolate. Tetrahydrofolate + Formate + ATP <=> ADP + Orthophosphate + 10-Formyltetrahydrofolate (R00943, EC 6.3.4.3). Catalysed by methylenetetrahydrofolate dehydrogenase (NADP+) / methenyltetrahydrofolate cyclohydrolase / formyltetrahydrofolate synthetase: TBLA0B07610, TBLA0I02160.

Further reactions:
* Tetrahydrofolate <=> 5,10-Methylenetetrahydrofolate. [Protein]-S8-aminomethyldihydrolipoyllysine + Tetrahydrofolate <=> Dihydrolipoylprotein + 5,10-Methylenetetrahydrofolate + Ammonia (R04125, EC 2.1.2.10). Catalysed by glycine cleavage system T protein (aminomethyltransferase): TBLA0G02990 (TBLA_0G02990).
* 5,10-Methylenetetrahydrofolate => 5-Methyltetrahydrofolate. 5-Methyltetrahydrofolate + NADP+ <=> 5,10-Methylenetetrahydrofolate + NADPH + H+ (R01224, EC 1.5.1.53). Catalysed by methylenetetrahydrofolate reductase (NADPH): TBLA0F02520 (TBLA_0F02520), TBLA0D02780 (TBLA_0D02780).
* 5,10-Methylenetetrahydrofolate <=> Dihydrofolate. dUMP + 5,10-Methylenetetrahydrofolate <=> Dihydrofolate + dTMP (R02101, EC 2.1.1.45). Catalysed by thymidylate synthase: TBLA0E00860 (TBLA_0E00860).
* Dihydrofolate <=> Tetrahydrofolate. Tetrahydrofolate + NAD+ <=> Dihydrofolate + NADH + H+ (R00936, EC 1.5.1.3). Catalysed by dihydrofolate reductase: TBLA0B03940 (TBLA_0B03940).
* Dihydrofolate <=> Tetrahydrofolate. Tetrahydrofolate + NADP+ <=> Dihydrofolate + NADPH + H+ (R00939, EC 1.5.1.3). Catalysed by dihydrofolate reductase: TBLA0B03940.
* 5,10-Methenyltetrahydrofolate => Folinic acid. Folinic acid <=> 5,10-Methenyltetrahydrofolate + H2O (R02300, EC 2.1.2.10). Catalysed by glycine cleavage system T protein (aminomethyltransferase): TBLA0G02990.
* Folinic acid => 5,10-Methenyltetrahydrofolate. ATP + Folinic acid + H+ <=> ADP + Orthophosphate + 5,10-Methenyltetrahydrofolate (R02301, EC 6.3.3.2). Catalysed by 5-formyltetrahydrofolate cyclo-ligase: TBLA0A10710 (TBLA_0A10710).
* 5,10-Methenyltetrahydrofolate => Tetrahydrofolate. 5'-Phosphoribosylglycinamide + 5,10-Methenyltetrahydrofolate + H2O <=> 5'-Phosphoribosyl-N-formylglycinamide + Tetrahydrofolate (R04326, EC 2.1.2.2). Catalysed by phosphoribosylglycinamide formyltransferase: TBLA0D01740 (TBLA_0D01740).
* 10-Formyltetrahydrofolate => Tetrahydrofolate. L-Methionyl-tRNA + 10-Formyltetrahydrofolate <=> Tetrahydrofolate + N-Formylmethionyl-tRNA (R03940, EC 2.1.2.9). Catalysed by methionyl-tRNA formyltransferase: TBLA0C04180 (TBLA_0C04180).
* 10-Formyltetrahydrofolate <=> Tetrahydrofolate. 10-Formyltetrahydrofolate + 5'-Phosphoribosylglycinamide <=> Tetrahydrofolate + 5'-Phosphoribosyl-N-formylglycinamide (R04325, EC 2.1.2.2). Catalysed by phosphoribosylglycinamide formyltransferase: TBLA0D01740.
* 10-Formyltetrahydrofolate <=> Tetrahydrofolate. 10-Formyltetrahydrofolate + 1-(5'-Phosphoribosyl)-5-amino-4-imidazolecarboxamide <=> Tetrahydrofolate + 1-(5'-Phosphoribosyl)-5-formamido-4-imidazolecarboxamide (R04560, EC 2.1.2.3). Catalysed by phosphoribosylaminoimidazolecarboxamide formyltransferase / IMP cyclohydrolase: TBLA0B09310 (TBLA_0B09310), TBLA0H00350 (TBLA_0H00350).
* Folate => Tetrahydrofolate. Tetrahydrofolate + 2 NAD+ <=> Folate + 2 NADH + 2 H+ (R00937, EC 1.5.1.3). Catalysed by dihydrofolate reductase: TBLA0B03940.
* Folate => Tetrahydrofolate. Tetrahydrofolate + 2 NADP+ <=> Folate + 2 NADPH + 2 H+ (R00940, EC 1.5.1.3). Catalysed by dihydrofolate reductase: TBLA0B03940.
* Folate <=> Dihydrofolate. Dihydrofolate + NAD+ <=> Folate + NADH + H+ (R02235, EC 1.5.1.3). Catalysed by dihydrofolate reductase: TBLA0B03940.
* Folate <=> Dihydrofolate. Dihydrofolate + NADP+ <=> Folate + NADPH + H+ (R02236, EC 1.5.1.3). Catalysed by dihydrofolate reductase: TBLA0B03940.

Modules complete in this genome:
* C1-unit interconversion, eukaryotes (M00141)
* Cysteine biosynthesis, homocysteine + serine => cysteine (M00338)
* Glycine cleavage system (M00621)
